Isopentenyl diphosphate biosynthesis via DXP pathway in Peribacillus saganii

Class: Isoprenoid biosynthesis. Proteins placed by automatic annotation (unreviewed entries).

Sub-pathway: isopentenyl diphosphate from 1-deoxy-D-xylulose 5-phosphate
Step 1 of 6: 1-deoxy-D-xylulose-5-phosphate reductoisomerase (EC 1.1.1.267). Genes: dxr (D0469_02070, A0A372LSY5)
  2-C-methyl-D-erythritol 4-phosphate + NADP(+) = 1-deoxy-D-xylulose 5-phosphate + NADPH + H(+) [RHEA:13717]
Step 2 of 6: 2-C-methyl-D-erythritol 4-phosphate cytidylyltransferase (EC 2.7.7.60). Genes: ispD (D0469_11885, A0A372LMR2)
  2-C-methyl-D-erythritol 4-phosphate + CTP + H(+) = 4-CDP-2-C-methyl-D-erythritol + diphosphate [RHEA:13429]
Step 3 of 6: 4-(cytidine 5'-diphospho)-2-C-methyl-D-erythritol kinase (EC 2.7.1.148). Genes: ispE (D0469_16580, A0A372LK34)
  4-CDP-2-C-methyl-D-erythritol + ATP = 4-CDP-2-C-methyl-D-erythritol 2-phosphate + ADP + H(+) [RHEA:18437]
Step 4 of 6: 2-C-methyl-D-erythritol 2,4-cyclodiphosphate synthase (EC 4.6.1.12). Genes: ispF (D0469_11880, A0A372LNZ2)
  4-CDP-2-C-methyl-D-erythritol 2-phosphate = 2-C-methyl-D-erythritol 2,4-cyclic diphosphate + CMP [RHEA:23864]
Step 5 of 6: (E)-4-hydroxy-3-methylbut-2-enyl-diphosphate synthase (flavodoxin) (EC 1.17.7.3). Genes: ispG (D0469_19060, A0A372LDR3)
  (2E)-4-hydroxy-3-methylbut-2-enyl diphosphate + oxidized [flavodoxin] + H2O + 2 H(+) = 2-C-methyl-D-erythritol 2,4-cyclic diphosphate + reduced [flavodoxin] [RHEA:43604]
Step 6 of 6: 4-hydroxy-3-methylbut-2-enyl diphosphate reductase (EC 1.17.7.4). Genes: ispH (D0469_00940, A0A372LUF4)
  dimethylallyl diphosphate + 2 oxidized [2Fe-2S]-[ferredoxin] + H2O = (2E)-4-hydroxy-3-methylbut-2-enyl diphosphate + 2 reduced [2Fe-2S]-[ferredoxin] + 2 H(+) [RHEA:24825]
  isopentenyl diphosphate + 2 oxidized [2Fe-2S]-[ferredoxin] + H2O = (2E)-4-hydroxy-3-methylbut-2-enyl diphosphate + 2 reduced [2Fe-2S]-[ferredoxin] + 2 H(+) [RHEA:24488]
